Organism: Rattus norvegicus (translated from human by orthology)
Modification: phosphorylation
Evidence: text mining, prediction, high-throughput screens or automatic expansion of pathway diagrams; not curated as such by hand; the effect may be indirect

Proteins and sites reported downstream:
1. Prkd2: Ser244 [RLIMS-P, Sparser; PMID 17962809]

Upstream protein: A6I7I2